Protein biosynthesis > organelle machinery > mitochondrial ribosome biogenesis > small ribosomal subunit proteome > component uS2m
Oryza sativa Japonica Group, MapMan bin assignment (MapMan store resource 541)

Identifier: 17.6.1.3.1
Parent bin: Protein biosynthesis > organelle machinery > mitochondrial ribosome biogenesis > small ribosomal subunit proteome

Genes assigned to this bin (4):
- LOC_Os12g33954
- LOC_Os12g34092
- LOC_Os12g34154
- q8hcp8|q8hcp8_orysj
